Organism: Helianthus annuus
Source: MapMan bin assignment (PLAZA 5.0)

Genes assigned to this bin (3):
- HanXRQChr05g0154721
- HanXRQChr07g0198271
- HanXRQChr14g0450701

MapMan bin: Protein biosynthesis > organelle machinery > plastidial ribosome > small ribosomal subunit proteome > component psRPS21 or mtRPS21
Identifier: 17.7.2.2.21
Parent bin: Protein biosynthesis > organelle machinery > plastidial ribosome > small ribosomal subunit proteome
